A KEGG organism pathway
Organism: Loxodonta africana (African savanna elephant) (Eukaryotes > Animals > Mammals > Proboscidea)
The steps and any description are KEGG's general ones. This genome's genes are matched to them by orthology.

Genes
  RBX1 (100657479): E3 ubiquitin-protein ligase RBX1 [K03868; EC 2.3.2.32]
  CUL4B (100660215): cullin-4B isoform X3 [K10609]
  CUL4A (100656882): cullin-4A isoform X1 [K10609]
  DDB1 (100659188): DNA damage-binding protein 1 [K10610]
  DDB2 (100665802): DNA damage-binding protein 2 isoform X1 [K10140]
  XPC (100675847): DNA repair protein complementing XP-C cells [K10838]
  RAD23A (100653568): UV excision repair protein RAD23 homolog A isoform X1 [K10839]
  RAD23B (100671736): UV excision repair protein RAD23 homolog B isoform X1 [K10839]
  CETN2 (100666309): centrin-2 isoform X1 [K10840]
  ERCC8 (100672024): DNA excision repair protein ERCC-8 isoform X2 [K10570]
  ERCC6 (100662746): DNA excision repair protein ERCC-6 isoform X1 [K10841]
  UVSSA (100675472): UV-stimulated scaffold protein A [K23720]
  POLR2A (100662030): DNA-directed RNA polymerase II subunit RPB1 isoform X1 [K03006; EC 2.7.7.6]
  POLR2B (100672166): DNA-directed RNA polymerase II subunit RPB2 [K03010; EC 2.7.7.6]
  POLR2C (100676349): DNA-directed RNA polymerase II subunit RPB3 [K03011]
  POLR2D (100674544): DNA-directed RNA polymerase II subunit RPB4 [K03012]
  POLR2E (100674866): DNA-directed RNA polymerases I, II, and III subunit RPABC1 [K03013]
  POLR2F (100667437): DNA-directed RNA polymerases I, II, and III subunit RPABC2 [K03014]
  POLR2G (100670368): DNA-directed RNA polymerase II subunit RPB7 [K03015]
  POLR2H (100676232): DNA-directed RNA polymerases I, II, and III subunit RPABC3 isoform X1 [K03016]
  POLR2I (100658164): DNA-directed RNA polymerase II subunit RPB9 [K03017]
  POLR2L (111751383): LOW QUALITY PROTEIN: DNA-directed RNA polymerases I, II, and III subunit RPABC5 [K03007]
  POLR2K (100673571): DNA-directed RNA polymerases I, II, and III subunit RPABC4 [K03009]
  POLR2J (100669494): DNA-directed RNA polymerase II subunit RPB11-a [K03008]
  POLR2M (100657384): protein GRINL1A [K21987]
  CDK7 (100655537): cyclin-dependent kinase 7 isoform X1 [K02202; EC 2.7.11.22, 2.7.11.23]
  MNAT1 (100673661): CDK-activating kinase assembly factor MAT1 [K10842]
  CCNH (100655150): cyclin-H [K06634]
  ERCC3 (100675683): TFIIH basal transcription factor complex helicase XPB subunit isoform X1 [K10843; EC 5.6.2.4]
  ERCC2 (100673353): TFIIH basal transcription factor complex helicase XPD subunit [K10844; EC 5.6.2.3]
  GTF2H5 (100660907): general transcription factor IIH subunit 5 [K10845]
  GTF2H1 (100669198): general transcription factor IIH subunit 1 isoform X1 [K03141]
  GTF2H2 (100657525): general transcription factor IIH subunit 2 isoform X3 [K03142]
  GTF2H3 (100671793): general transcription factor IIH subunit 3 isoform X4 [K03143]
  GTF2H4 (100663281): general transcription factor IIH subunit 4 [K03144]
  ERCC5 (100675206): DNA repair protein complementing XP-G cells-like [K10846]
  XPA (100673755): LOW QUALITY PROTEIN: DNA repair protein complementing XP-A cells [K10847]
  RPA1 (100661458): replication protein A 70 kDa DNA-binding subunit [K07466]
  RPA2 (100656421): replication protein A 32 kDa subunit [K10739]
  RPA4 (104846846): LOW QUALITY PROTEIN: replication protein A 30 kDa subunit [K10741]
  ERCC4 (100655576): DNA repair endonuclease XPF isoform X1 [K10848; EC 3.1.-.-]
  ERCC1 (100673932): DNA excision repair protein ERCC-1 isoform X1 [K10849]
  POLD1 (100656381): DNA polymerase delta catalytic subunit [K02327; EC 2.7.7.7]
  POLD2 (100657668): DNA polymerase delta subunit 2 [K02328]
  POLD3 (100667439): DNA polymerase delta subunit 3 [K03504]
  POLD4 (100674373): DNA polymerase delta subunit 4 isoform X1 [K03505]
  POLE (100655118): DNA polymerase epsilon catalytic subunit A isoform X1 [K02324; EC 2.7.7.7]
  POLE2 (100673367): DNA polymerase epsilon subunit 2 isoform X1 [K02325; EC 2.7.7.7]
  POLE3 (104845639): DNA polymerase epsilon subunit 3 [K02326; EC 2.7.7.7]
  PCNA (100661828): proliferating cell nuclear antigen [K04802]
  RFC1 (100659253): replication factor C subunit 1 isoform X1 [K10754]
  RFC4 (100664093): replication factor C subunit 4 [K10755]
  RFC2 (100674743): replication factor C subunit 2 isoform X1 [K10755]
  RFC3 (100663797): replication factor C subunit 3 isoform X1 [K10756]
  RFC5 (100654256): replication factor C subunit 5 isoform X1 [K10756]
  LIG1 (100663865): DNA ligase 1 isoform X1 [K10747; EC 6.5.1.1, 6.5.1.6, 6.5.1.7]

The pathway described above: Nucleotide excision repair - Loxodonta africana (African savanna elephant)
KEGG pathway lav03420
Class: Genetic Information Processing > Replication and repair

Nucleotide excision repair (NER) is a mechanism to recognize and repair bulky DNA damage caused by compounds, environmental carcinogens, and exposure to UV-light. In humans hereditary defects in the NER pathway are linked to at least three diseases: xeroderma pigmentosum (XP), Cockayne syndrome (CS), and trichothiodystrophy (TTD). The repair of damaged DNA involves at least 30 polypeptides within two different sub-pathways of NER known as transcription-coupled repair (TCR-NER) and global genome repair (GGR-NER). TCR refers to the expedited repair of lesions located in the actively transcribed strand of genes by RNA polymerase II (RNAP II). In GGR-NER the first step of damage recognition involves XPC-hHR23B complex together with XPE complex (in prokaryotes, uvrAB complex). The following steps of GGR-NER and TCR-NER are similar.

Related pathways
  RNA polymerase; Ubiquitin mediated proteolysis
